# Cytoskeleton organisation > microfilament network > actin polymerisation > actin-depolymerizing factor (ADF)

Organism: Oryza sativa ssp. indica
Source: MapMan bin assignment (PLAZA 5.0)

Genes assigned to this bin (8):
OsR498G0409054800.01 OsR498G0509597700.01 OsR498G0305553600.01 OsR498G0307286500.01 OsR498G0307151600.01 OsR498G1019058200.01 OsR498G0714314300.01 OsR498G0307286300.01

Identifier: 20.2.2.8
Parent bin: Cytoskeleton organisation > microfilament network > actin polymerisation
